MapMan bin: Cell cycle organisation > mitosis and meiosis > meiotic recombination > meiotic initiation > transcription factor (MMD1/DUET)
Species: Brassica napus
Database: MapMan bin assignment (PLAZA 5.0)
Identifier: 13.3.5.1.3
Parent bin: Cell cycle organisation > mitosis and meiosis > meiotic recombination > meiotic initiation

Genes assigned to this bin (4):
A02p13500, A06p44100, C02p21800, C07p32520
